Bv4_074460_punp targets (part 1 of 2)
Beta vulgaris, PlantRegMap

Method: promoter scan with the factor's binding motif, no further support

Genes with the motif in their promoter (2672):
Bv9_210300_mfjt Bv_023760_hujm Bv_037411z5963 Bv_030371z3528 Bv6_155820_zgzy Bv_039041z6681 Bv_022041z1639 Bv5_107661z1399 Bv_033651z4515 Bv3_063710_fequ Bv_027841z2857 Bv5_099720_kaxi Bv9_213310_eeds Bv1_008100_mrsx Bv2_038240_kdso Bv_026711z2606 Bv4_091560_asyi Bv_019201z1097 Bv_028241z2957 Bv_038511z6474 Bv3_051010_swoz Bv_015511z527 Bv5_115820_kwow Bv2_040940_mjaj Bv5_113171z1606
Bv_021301z1509 Bv_041521z7992 Bv6_131871z1808 Bv_028141z2923 Bv6_133770_xpye Bv_034001z4624 Bv9_212220_dtfy Bv3_067740_yxfk Bv_021621z1557 Bv6_145231z2089 Bv7_178810_exct Bv_004560_rcsg Bv2_027320_huue Bv_042820_xzms Bv_030451z3541 Bv_030301z3482 Bv_028851z3105 Bv3_065170_yrgo Bv_034001z4621 Bv7_166990_hfwh Bv_034231z4714 Bv_018640_xsoc Bv_026431z2522 Bv7_172270_hkxi Bv_042441z8685
Bv5_125551z1747 Bv9_207360_tggr Bv_040621z7507 Bv_041041z7690 Bv6_152120_krzg Bv_021360_zurn Bv6_156210_edcd Bv5_099760_ytuw Bv2_030000_exar Bv3_067960_yzhc Bv5_124380_uxsy Bv_041701z8104 Bv_042231z8547 Bv6_127310_ukmr Bv6_142320_mfkc Bv6_142150_xafo Bv7_163411z2367 Bv_038291z6359 Bv_042511z8745 Bv_027881z2862 Bv_042431z8668 Bv_029650_nnog Bv_017921z862 Bv9_216510_zaxc Bv_030711z3601
Bv_039621z6959 Bv8_185461z2730 Bv_028981z3132 Bv_025881z2421 Bv_030991z3694 Bv4_096780_know Bv_034551z4817 Bv7_166251z2508 Bv3_061991z794 Bv_043030_pmox Bv1_011771z94 Bv_022391z1727 Bv_042001z8307 Bv6_131680_rgep Bv1_014560_maum Bv_026701z2601 Bv5_125251z1735 Bv_022841z1807 Bv7_156751z2268 Bv_029421z3239 Bv3_059740_cztn Bv_042071z8386 Bv3_066250_pjst Bv5_124471z1710 Bv8_184361z2719
Bv_011870_oogj Bv_005050_frcw Bv_031060_tqrg Bv_026381z2510 Bv1_011260_dkxg Bv_043041z9228 Bv2_033310_dpjf Bv_036961z5739 Bv_041851z8212 Bv5_113340_jfso Bv_037581z6037 Bv2_047031z655 Bv_025270_enew Bv_037321z5898 Bv_041401z7916 Bv_017820_pkkw Bv7_179240_iamf Bv3_058810_ycxy Bv_035330_nuzj Bv4_085651z1064 Bv_032981z4293 Bv7_157740_agqd Bv2_025930_ttus Bv_033311z4417 Bv_041601z8020
Bv_037071z5806 Bv_042371z8625 Bv9_225530_eagg Bv6_134770_pkma Bv9_210801z3246 Bv7_166100_gmtn Bv6_131490_hxfj Bv_041111z7764 Bv_030331z3504 Bv_023660_djfg Bv_031891z3936 Bv_042661z8870 Bv_022661z1776 Bv_042161z8456 Bv_040471z7403 Bv_027541z2799 Bv_025400_hnzp Bv_038501z6465 Bv_043071z9263 Bv7_164950_oagk Bv_040881z7634 Bv_041491z7956 Bv5_099770_qkow Bv_026721z2611 Bv_035771z5246
Bv3_061570_mqjt Bv1_021380_gmre Bv7_170770_oant Bv5_113720_aecf Bv_041251z7831 Bv_042551z8772 Bv9_223960_sscr Bv_029740_mxxa Bv_036261z5474 Bv_041821z8156 Bv_039081z6701 Bv_040501z7437 Bv5_107550_mfas Bv_042331z8602 Bv_036341z5512 Bv_015601z534 Bv8_188441z2837 Bv9_223560_uxqt Bv_019061z1085 Bv7_158150_qtep Bv_024220_gupd Bv_035631z5186 Bv_032461z4092 Bv_026911z2655 Bv7_165630_txie
Bv_036691z5629 Bv_024861z2203 Bv6_136350_roxt Bv_036350_drmf Bv_040581z7479 Bv_036651z5613 Bv2_039950_pcqh Bv9_204660_sksi Bv_033371z4437 Bv_038450_idgt Bv_040811z7615 Bv_030501z3553 Bv3_061671z791 Bv_027480_tojk Bv5_117030_tmuj Bv_030371z3524 Bv9_215661z3309 Bv7_173430_ytoz Bv_024861z2205 Bv_042571z8807 Bv_027390_wjom Bv_041501z7978 Bv_041231z7814 Bv3_059640_qduu Bv_029611z3299
Bv_017910_neyf Bv_019711z1248 Bv6_143120_ztqc Bv_030930_pzdi Bv_030711z3588 Bv9_202640_zygw Bv_019711z1249 Bv6_130140_jdqp Bv_019441z1162 Bv2_039820_mngo Bv_041641z8065 Bv_006690_odwx Bv_019221z1104 Bv_029931z3368 Bv1_013901z186 Bv_038251z6336 Bv4_095970_gqwc Bv_033151z4329 Bv7_171160_ysmn Bv_029591z3297 Bv_025321z2293 Bv5_116800_tssy Bv_042471z8698 Bv_038741z6550 Bv_032330_womh
Bv_022101z1654 Bv6_150540_fhmj Bv9_215260_gddg Bv_041231z7817 Bv6_144030_pzhx Bv4_088040_coxp Bv4_090540_amgo Bv1_008120_hsxz Bv_027061z2682 Bv6_130610_wodd Bv3_057310_zisf Bv1_003210_psht Bv_024760_cwji Bv_009280_jcsu Bv_016320_kcsi Bv_004160_hgjn Bv_040461z7393 Bv2_040470_cnsk Bv_034550_swkh Bv9_208870_ajdm Bv_038990_uanm Bv1_010460_sddh Bv_036481z5564 Bv7_170650_csxj Bv_042961z9152
Bv3_051670_coxe Bv9_221510_mwpu Bv_033251z4397 Bv7_158200_ynof Bv7_157070_ettp Bv4_092860_ofcr Bv7_177071z2615 Bv_030651z3575 Bv_027541z2797 Bv_033371z4432 Bv3_054120_uekn Bv_019451z1170 Bv_039571z6924 Bv3_053530_ocrf Bv_040321z7339 Bv6_152250_jpeo Bv_022581z1760 Bv_021751z1586 Bv9_221971z3331 Bv8_182020_ktfo Bv4_086390_zsmn Bv_033360_eddc Bv_036661z5618 Bv4_080760_ypen Bv_005491z165
Bv_040911z7651 Bv_024881z2214 Bv_036261z5470 Bv5_110131z1470 Bv_028851z3106 Bv9_219490_tgrx Bv_042151z8450 Bv8_200731z2966 Bv_042511z8755 Bv_042121z8441 Bv_023331z1913 Bv6_151740_frza Bv_033151z4341 Bv_027541z2798 Bv3_060521z779 Bv_042191z8516 Bv6_153220_eeph Bv_040111z7207 Bv3_048530_akyq Bv7_180711z2699 Bv_027001z2662 Bv_037891z6159 Bv3_059700_dtto Bv7_169430_xmxa Bv_041541z8008
Bv_042551z8777 Bv_029860_icop Bv_026490_iemz Bv7_176060_gpda Bv_026381z2515 Bv5_100271z1317 Bv8_182720_cpes Bv2_041670_dmmn Bv_039501z6887 Bv8_189080_rgat Bv_021651z1572 Bv_042631z8849 Bv_027001z2661 Bv5_117890_jsjq Bv8_185481z2731 Bv_039161z6751 Bv2_037770_ueke Bv_035981z5348 Bv_041151z7793 Bv_037991z6213 Bv2_026810_hfxx Bv3_059040_ofzx Bv8_194290_cqmc Bv_041621z8046 Bv3_048060_nznk
Bv9_225721z3370 Bv7_179250_rkam Bv_041401z7906 Bv_026441z2541 Bv3_054410_mrma Bv1_002440_uhsd Bv6_130740_eapp Bv_023910_tors Bv5_109830_ssrr Bv5_103190_pxka Bv5_123511z1673 Bv_042491z8721 Bv_035911z5320 Bv1_015200_zfgz Bv5_120340_ugnh Bv_039141z6746 Bv_028211z2938 Bv_027531z2790 Bv_031791z3909 Bv8_190470_fhpe Bv4_080870_pqny Bv_024571z2129 Bv1_010720_weiu Bv_032560_gsot Bv_017131z710
Bv_038611z6509 Bv_041781z8133 Bv_002061z65 Bv1_014281z203 Bv_034801z4877 Bv_028881z3113 Bv2_036120_ipjc Bv_037161z5855 Bv6_136320_cinr Bv_040111z7204 Bv_035821z5281 Bv7_169730_ugpd Bv6_139331z1867 Bv_041401z7908 Bv4_096531z1279 Bv6_143600_eaxn Bv_017681z828 Bv4_087661z1121 Bv_030581z3567 Bv5_118080_nhgi Bv_027541z2800 Bv_024101z2059 Bv2_025480_npea Bv3_067150_nzaq Bv5_116480_apqn
Bv4_089420_mdiu Bv_038751z6554 Bv4_096771z1290 Bv_037791z6103 Bv_031721z3888 Bv_017190_rxhh Bv8_199060_znkf Bv_042931z9122 Bv_022080_ifth Bv_036311z5494 Bv_011880_csza Bv8_183640_szyh Bv_025351z2298 Bv8_181740_jjeu Bv_041081z7755 Bv_037020_awpa Bv_026831z2635 Bv5_104911z1357 Bv_042881z9053 Bv7_163211z2360 Bv_030921z3677 Bv5_098600_hcgi Bv9_207930_xjzk Bv5_116080_prza Bv8_200550_susx
Bv_007650_rpwg Bv4_090650_fwuh Bv2_037491z443 Bv_020551z1370 Bv1_001030_strk Bv_035591z5162 Bv_042421z8649 Bv_037401z5952 Bv_007691z243 Bv_030331z3511 Bv_027631z2824 Bv_036711z5641 Bv_022750_rmar Bv7_178030_xpot Bv7_166620_yhxn Bv7_172250_gikr Bv5_097910_ocer Bv_030111z3409 Bv_040211z7273 Bv_022251z1700 Bv_015581z533 Bv8_185350_coot Bv5_112390_dmpm Bv6_141610_hscq Bv_036810_utum
Bv_026231z2488 Bv_017250_ifes Bv_038511z6471 Bv5_105920_onwd Bv2_042400_hehd Bv2_033080_fiyf Bv_039961z7135 Bv_022131z1660 Bv_038251z6339 Bv3_062221z798 Bv_001931z61 Bv8_192930_jdmz Bv_038511z6472 Bv6_129200_yfoh Bv_018491z964 Bv_042471z8696 Bv_033251z4396 Bv_031831z3916 Bv_034391z4773 Bv_029181z3172 Bv9_207911z3137 Bv_001790_cihk Bv6_139230_jica Bv_032561z4123 Bv9_205650_wqwm
Bv1_018420_wxrj Bv4_078530_skuh Bv9_224240_jwox Bv_002950_rknt Bv_032181z4006 Bv_031301z3777 Bv_030941z3680 Bv_031491z3819 Bv_039111z6720 Bv_040281z7324 Bv_031051z3700 Bv_017821z857 Bv6_130830_ggij Bv6_143361z2009 Bv2_041691z576 Bv_024711z2163 Bv_026431z2532 Bv3_062780_rmep Bv_029661z3314 Bv_034251z4730 Bv2_047060_hdpg Bv_018971z1045 Bv_033371z4438 Bv8_185600_pnuk Bv5_101561z1327
Bv_035701z5210 Bv_040231z7279 Bv_042001z8295 Bv_011341z344 Bv_022781z1796 Bv_021651z1571 Bv_011890_ujow Bv1_016080_jghi Bv_037101z5827 Bv_014350_iiui Bv_030731z3607 Bv_041821z8177 Bv6_144201z2046 Bv8_184830_ufws Bv_042011z8313 Bv_018280_idpx Bv_042431z8665 Bv7_171800_gxyf Bv3_051800_ysmk Bv_040731z7547 Bv_037411z5956 Bv1_013980_fgzg Bv6_153680_xpep Bv5_126230_mnto Bv_037221z5867
Bv_035421z5106 Bv2_032210_kpcd Bv_029821z3359 Bv_037091z5818 Bv_035041z4980 Bv3_056661z719 Bv_041271z7836 Bv_025620_gqac Bv1_009340_awih Bv1_022830_htiw Bv_028681z3038 Bv_036741z5654 Bv_028801z3068 Bv_021101z1467 Bv4_076240_hdpt Bv_023540_ixeq Bv4_095380_hxxa Bv_042011z8323 Bv5_101430_rxak Bv_029401z3236 Bv1_004110_eiyp Bv_020011z1304 Bv_040331z7349 Bv_041151z7788 Bv2_035240_puqs
Bv_019760_cyff Bv_025411z2308 Bv_040911z7649 Bv6_144520_ezuw Bv1_015281z226 Bv_023141z1868 Bv3_068190_skzi Bv_028451z2991 Bv_027151z2706 Bv4_086550_hiqq Bv_041441z7931 Bv7_178630_sunn Bv2_035250_xtct Bv9_216640_rsoo Bv_025120_dkaw Bv4_081861z981 Bv2_046761z641 Bv1_021681z284 Bv2_032980_fncn Bv_038031z6236 Bv_035591z5161 Bv8_187770_ecoi Bv6_136900_phwz Bv3_062870_cwiw Bv9_225310_xznz
Bv_040791z7588 Bv_040781z7580 Bv_021191z1483 Bv1_014250_ezhk Bv2_033840_upfd Bv3_070491z927 Bv6_130030_yoiy Bv3_067070_ucki Bv7_178570_rwjz Bv_020291z1334 Bv2_023840_ysyc Bv8_195850_giqy Bv_034941z4940 Bv6_130640_ssnu Bv7_159440_zzfu Bv_039831z7081 Bv_027220_pyar Bv_024741z2176 Bv8_185360_aafo Bv4_084101z1015 Bv6_147750_amgt Bv_029041z3148 Bv7_162680_mfho Bv_022301z1711 Bv_022221z1685
Bv_009081z276 Bv_019020_jkay Bv3_051490_hzom Bv6_141770_tpgx Bv_027961z2871 Bv4_094571z1219 Bv_019481z1184 Bv2_037360_oath Bv5_126540_resx Bv_001640_wmhf Bv_042781z8978 Bv6_131000_xxzs Bv1_008341z32 Bv_032391z4064 Bv4_075810_tohr Bv_037741z6093 Bv_016881z678 Bv8_201190_wjpn Bv5_122100_ygdi Bv_031591z3846 Bv_017551z803 Bv6_137850_hhqq Bv_034091z4660 Bv_029701z3332 Bv_030161z3430
Bv_022600_nowm Bv_016141z562 Bv_033741z4548 Bv_038441z6445 Bv_029211z3184 Bv_010250_ukgh Bv_030861z3649 Bv9_220160_sgim Bv1_012310_qonh Bv8_189850_xiwp Bv9_219360_ignx Bv6_139901z1888 Bv5_116040_ksnk Bv_033930_drpu Bv_042881z9074 Bv5_125170_psjo Bv_041970_aodm Bv_029421z3238 Bv_032591z4128 Bv_042501z8724 Bv_034470_jpxr Bv_016331z584 Bv_034611z4835 Bv_012690_ztpg Bv6_151070_pkoa
Bv_038311z6377 Bv5_116140_oroo Bv3_058140_sryw Bv3_059310_hwrn Bv1_011120_uwzm Bv_028031z2887 Bv_037741z6092 Bv_017661z818 Bv_019761z1264 Bv_040501z7422 Bv_042061z8369 Bv_027311z2733 Bv4_073621z945 Bv_033761z4553 Bv6_145390_rsej Bv_034731z4850 Bv_030771z3616 Bv7_164020_qixy Bv_040731z7548 Bv7_164911z2448 Bv_023831z2023 Bv9_209080_aeyz Bv_037491z6003 Bv6_150971z2190 Bv8_189600_iupj
Bv4_093580_cxww Bv_034251z4728 Bv6_145891z2118 Bv2_027550_rfuu Bv9_213460_jeku Bv_039421z6881 Bv4_092691z1162 Bv_041081z7749 Bv2_046420_aqcr Bv_041321z7864 Bv_041811z8150 Bv1_015460_gwcp Bv5_103890_qqrw Bv_012350_rapd Bv_042841z9016 Bv_042071z8380 Bv6_134100_jktd Bv_003560_weyi Bv_018500_xnnc Bv4_092730_zotp Bv_041351z7878 Bv6_144351z2059 Bv_030511z3557 Bv2_025570_aetz Bv9_220850_qfqq
Bv2_032380_ymuu Bv_040061z7196 Bv_038761z6567 Bv_013560_puaq Bv3_069081z874 Bv1_001320_dpig Bv_038461z6452 Bv_039841z7083 Bv_042171z8467 Bv7_162310_rpec Bv_026440_arsj Bv_026881z2646 Bv3_066520_prwt Bv3_070001z903 Bv_039391z6849 Bv2_026970_sinx Bv_006700_yiux Bv7_162160_wscq Bv_011691z358 Bv_013170_zddm Bv1_007690_idqy Bv_018631z981 Bv5_109480_rspd Bv_039371z6826 Bv_041590_mfod
Bv1_015030_rkzu Bv9_208161z3144 Bv9_226121z3387 Bv4_084260_sfdz Bv7_180100_husx Bv_031711z3877 Bv_016911z680 Bv5_100680_njto Bv_032181z4002 Bv_021651z1570 Bv_039931z7115 Bv8_201730_udir Bv_019731z1255 Bv_024900_nyuu Bv2_030220_eyqr Bv6_148121z2170 Bv6_151790_epnc Bv_041940_dhkr Bv_016760_siww Bv_041791z8134 Bv_033741z4547 Bv_020581z1385 Bv2_046511z636 Bv_031661z3857 Bv3_056410_zoru
Bv5_112000_gopc Bv_039661z7003 Bv7_178760_uron Bv3_069060_ftzr Bv4_086190_uwnr Bv_030311z3491 Bv4_073530_ppqq Bv_031731z3895 Bv8_197180_gioq Bv_016621z632 Bv5_121280_hnkw Bv7_170600_ptjo Bv_037841z6131 Bv7_158640_xdgs Bv_035981z5340 Bv_035271z5061 Bv_027261z2727 Bv4_092400_onzz Bv1_020390_rmjk Bv_036951z5734 Bv9_207211z3097 Bv_041621z8045 Bv_028440_jusw Bv_031731z3894 Bv1_004630_ttyz
Bv5_114811z1627 Bv_022951z1835 Bv_032821z4229 Bv6_155130_mcjf Bv_042291z8575 Bv6_144571z2067 Bv_042881z9060 Bv_035591z5158 Bv5_099400_ijae Bv_034021z4628 Bv_027831z2855 Bv_033151z4337 Bv_028711z3045 Bv8_190331z2901 Bv_036801z5676 Bv9_212070_xmgr Bv_019441z1164 Bv3_049450_nsog Bv_030301z3476 Bv_038421z6423 Bv_041521z7989 Bv5_106810_nwym Bv_034941z4939 Bv_017991z871 Bv6_138840_zahh
Bv_029421z3243 Bv_026541z2565 Bv_040211z7269 Bv1_008130_jjjx Bv5_112710_hchx Bv_016331z581 Bv2_028550_emga Bv_037451z5974 Bv_001200_okuo Bv7_175950_ffmt Bv9_217860_dfdu Bv9_222170_mjxh Bv4_086040_soto Bv_032951z4290 Bv_031191z3749 Bv_028690_ofeh Bv_036851z5691 Bv_042921z9111 Bv7_164021z2399 Bv7_164311z2411 Bv3_052960_posi Bv4_094380_qpmc Bv9_220060_jpzi Bv7_162270_todi Bv_030401z3535
Bv_031711z3879 Bv_032361z4055 Bv6_143251z2005 Bv5_111261z1522 Bv_019501z1187 Bv2_026730_wmqf Bv8_195030_xfag Bv6_142371z1968 Bv5_112241z1560 Bv8_195690_yyua Bv_042881z9067 Bv7_165601z2473 Bv_016120_zfud Bv_023081z1854 Bv7_178070_ynmu Bv_035591z5163 Bv_041051z7697 Bv9_203650_pnfz Bv_038511z6475 Bv_027351z2750 Bv5_112650_hjns Bv_033151z4338 Bv_042381z8627 Bv6_130010_jyck Bv_039111z6726
Bv_022951z1829 Bv_014041z452 Bv1_014351z210 Bv5_126390_ujnx Bv2_027920_gfoe Bv_042701z8902 Bv6_148880_tkgf Bv_034961z4953 Bv2_035771z391 Bv_025421z2314 Bv_033151z4342 Bv5_117450_xtrc Bv3_069650_mzde Bv_028611z3026 Bv1_019330_aagp Bv_034630_pipy Bv_035821z5283 Bv7_168240_dacu Bv_037690_fhtr Bv_024501z2120 Bv_033931z4605 Bv3_066860_jkfp Bv5_114970_qhdt Bv7_164331z2412 Bv_027741z2849
Bv_011691z357 Bv_041821z8168 Bv_027650_tcfp Bv9_210910_xtfd Bv_042011z8337 Bv7_166290_surq Bv6_140291z1899 Bv_038861z6605 Bv9_225300_jjup Bv_038621z6517 Bv9_206270_fnhk Bv9_210331z3231 Bv8_200571z2959 Bv_016831z664 Bv_026391z2521 Bv7_179411z2662 Bv_026801z2628 Bv6_143630_eesw Bv_036951z5736 Bv4_079240_zfig Bv_001800_qtmh Bv1_000060_smag Bv5_109310_qxyj Bv9_224320_jxnd Bv8_184050_qfsi
Bv_042421z8650 Bv_035611z5178 Bv6_141070_gixx Bv_024501z2116 Bv1_011630_mwgz Bv_034951z4941 Bv9_210101z3222 Bv7_161950_whtf Bv4_086620_fwhw Bv1_018950_skch Bv6_135510_gpuw Bv4_096740_puhw Bv2_024510_geum Bv9_215180_nrnk Bv_032831z4233 Bv1_000950_twpf Bv6_144840_iygw Bv_040971z7660 Bv_039631z6962 Bv_016431z602 Bv7_180720_cncy Bv_026340_fyme Bv_038411z6420 Bv8_183510_sjzp Bv2_033560_jppn
Bv4_071490_ewph Bv_034601z4828 Bv3_048450_nefc Bv1_019880_widh Bv_017291z747 Bv_041270_pigg Bv_023451z1952 Bv_034871z4899 Bv_036801z5678 Bv1_010300_yuws Bv_043021z9206 Bv2_036170_xyat Bv_031101z3722 Bv_002140_gwip Bv_024621z2140 Bv8_192440_wzrq Bv9_210240_ukhp Bv2_042940_ftgg Bv3_056290_kumd Bv2_025120_nfyw Bv9_212421z3279 Bv_035041z4987 Bv1_011450_hwmm Bv9_206630_hiiy Bv_027111z2695
Bv7_179040_npnx Bv5_124170_uuki Bv_000510_ffys Bv6_141450_hhwj Bv_042181z8496 Bv_027681z2832 Bv5_118000_ttef Bv_039381z6838 Bv_038511z6470 Bv_042420_rasc Bv_032561z4117 Bv8_202070_yasq Bv6_128360_mydi Bv_026231z2490 Bv_042951z9144 Bv_017970_hwmk Bv3_060490_chzo Bv_008120_rqgn Bv_031671z3863 Bv8_200260_ooud Bv_028751z3060 Bv9_217400_kjwi Bv8_199100_krhj Bv7_162340_gxcf Bv4_095440_jsga
Bv3_052140_kzes Bv_033650_yaoh Bv_037211z5863 Bv4_088820_ensx Bv7_169940_tiwy Bv5_108300_kmpu Bv1_022610_fnkg Bv5_118330_uesh Bv_039131z6739 Bv3_065690_wkmk Bv3_048350_wnhe Bv_038921z6643 Bv8_185901z2736 Bv_035421z5107 Bv_029401z3233 Bv_012501z388 Bv_039511z6898 Bv_016911z679 Bv_021701z1581 Bv_036701z5635 Bv1_015530_npcq Bv_018641z982 Bv_029171z3163 Bv_001621z44 Bv_042011z8329
Bv9_203240_qoku Bv_035891z5315 Bv_036481z5558 Bv3_064120_iiqg Bv_026361z2504 Bv_036040_qnih Bv_004990_mxdi Bv_037811z6123 Bv_032811z4219 Bv_026091z2469 Bv9_207100_waxj Bv1_021341z276 Bv_039661z7002 Bv8_184930_cshk Bv_030120_jfns Bv_035941z5328 Bv6_152950_ntyt Bv_041661z8090 Bv_022951z1826 Bv7_175900_tgyy Bv_038861z6606 Bv5_109720_qpta Bv_038761z6560 Bv1_015610_eccd Bv3_059170_jzsx
Bv7_158670_nwku Bv9_204701z3030 Bv4_087601z1120 Bv_028721z3048 Bv1_020960_jwip Bv_031751z3900 Bv9_223550_phou Bv2_023730_qswd Bv5_122841z1669 Bv_034010_stcc Bv_021001z1458 Bv9_205191z3051 Bv_029661z3321 Bv_027311z2734 Bv9_220170_tcdp Bv_029661z3320 Bv_035801z5270 Bv9_210351z3234 Bv_035741z5241 Bv2_040040_pgrz Bv_036201z5426 Bv_039111z6709 Bv_002330_oxdf Bv_031711z3884 Bv_021001z1455
Bv_019681z1234 Bv_031181z3743 Bv8_201111z2980 Bv_042061z8365 Bv_038161z6286 Bv2_032910_fdft Bv_033111z4319 Bv3_051300_dgug Bv_030971z3684 Bv_020691z1403 Bv_042091z8410 Bv3_057360_wpny Bv7_164930_mjzc Bv8_189951z2893 Bv5_101890_okix Bv1_011310_kojx Bv9_219750_qtdu Bv_042831z9012 Bv_037201z5859 Bv_043061z9253 Bv_036230_fxye Bv_029491z3283 Bv_031191z3747 Bv_024771z2182 Bv_037791z6105
Bv5_111950_momh Bv5_113161z1604 Bv_042551z8773 Bv8_182830_zktg Bv1_007590_tpxd Bv_024191z2082 Bv9_210650_ssnp Bv8_182730_xryi Bv_041351z7879 Bv_027201z2718 Bv_036641z5610 Bv_030311z3493 Bv7_171970_nchd Bv3_059510_yhoo Bv_030631z3570 Bv_030851z3640 Bv8_186360_okkj Bv1_001330_mfwa Bv_003750_fxhy Bv3_055341z700 Bv_036141z5402 Bv_033081z4316 Bv_037641z6049 Bv3_049900_mmtj Bv3_070041z910
Bv2_027690_sfxw Bv6_153170_mqhd Bv2_026840_jycs Bv_021800_tndw Bv_041081z7747 Bv_022130_tnqd Bv_041001z7674 Bv8_182040_csfp Bv_040901z7644 Bv9_203880_onde Bv9_221210_qwum Bv2_026820_qkgn Bv1_011580_mkwp Bv4_093810_hqth Bv_019730_zknh Bv_033070_moow Bv_030861z3648 Bv8_188090_jgre Bv1_020340_qiif Bv7_157531z2277 Bv_036841z5684 Bv_034211z4705 Bv8_195350_qjaj Bv4_076440_iwyj Bv_006450_cyhp
Bv_032251z4026 Bv_037411z5959 Bv1_011251z74 Bv5_126190_nazx Bv9_223600_aerf Bv5_110440_cyri Bv_035911z5319 Bv_031061z3710 Bv8_184560_skzy Bv_006190_fiek Bv_042571z8792 Bv3_058270_ohwm Bv5_114041z1615 Bv_032221z4013 Bv_022761z1787 Bv7_160060_igex Bv6_139820_sgma Bv5_108130_dhpc Bv_040581z7468 Bv_034081z4658 Bv2_039400_pzzu Bv_040671z7523 Bv_042841z9015 Bv2_030820_uzuf Bv_039511z6897
Bv_041651z8068 Bv_038741z6551 Bv9_210420_tgwo Bv_016800_hwqi Bv_040151z7235 Bv9_206920_kkqt Bv_014660_ceuc Bv7_178840_cuuc Bv_042001z8298 Bv_026741z2619 Bv_042491z8722 Bv_041821z8174 Bv2_035860_wrdm Bv5_112350_sxak Bv_030311z3494 Bv_031421z3801 Bv5_110971z1504 Bv_033061z4311 Bv5_104220_rhgg Bv_027071z2684 Bv_029240_xcmk Bv2_027190_nsgm Bv_035331z5086 Bv_042001z8305 Bv8_201770_ekdo
Bv_025890_puyt Bv_040061z7195 Bv7_170910_tctt Bv_017741z840 Bv_038741z6552 Bv6_130470_xdgk Bv3_059930_rpsg Bv6_147240_jnfj Bv9_216780_fqah Bv_028570_fwuf Bv9_213650_iiky Bv7_180660_uadm Bv_030491z3549 Bv_024641z2151 Bv6_144340_uies Bv_036180_pams Bv_043051z9247 Bv_042001z8303 Bv_006470_zxwi Bv_040571z7467 Bv_025471z2327 Bv7_162510_qxny Bv_007130_qymp Bv1_011670_nwdc Bv_042071z8385
Bv_027260_azss Bv9_215330_jixx Bv_035841z5297 Bv_020861z1416 Bv_003600_wirm Bv_037981z6194 Bv_036650_pqzq Bv1_018120_cdad Bv9_219450_uuik Bv_035351z5096 Bv_026701z2603 Bv_041281z7849 Bv_037820_uaps Bv_010811z338 Bv6_142771z1984 Bv_003531z108 Bv_039491z6886 Bv_036881z5706 Bv6_154250_dhky Bv6_139280_ymtp Bv_009760_cjhc Bv4_071410_jrds Bv_038461z6454 Bv_011080_rgnn Bv2_043310_ppkn
Bv_034580_kuta Bv_042721z8929 Bv_024681z2160 Bv4_086881z1098 Bv_029851z3363 Bv_033951z4616 Bv_042991z9185 Bv_042011z8317 Bv8_184140_peou Bv1_006180_okio Bv9_209860_nxnd Bv_035821z5273 Bv6_147510_ttap Bv_020090_pfuh Bv_039690_ecdk Bv_036121z5393 Bv_029501z3287 Bv7_157100_mmtx Bv_019361z1152 Bv_015281z517 Bv8_189431z2869 Bv2_036450_ykuk Bv3_065840_uspi Bv_033881z4599 Bv_022101z1653
Bv6_130560_fdjm Bv6_148980_odns Bv_017101z708 Bv_033711z4543 Bv8_191490_frfj Bv_026881z2645 Bv_027061z2680 Bv9_214050_kqfy Bv4_097440_twso Bv1_008011z29 Bv_042891z9084 Bv_026361z2503 Bv_011140_cxqc Bv_034051z4645 Bv_040781z7581 Bv6_143770_yjho Bv_036231z5444 Bv_021631z1560 Bv_038700_uxcg Bv2_023870_zuis Bv_028211z2947 Bv_040371z7356 Bv_028311z2968 Bv4_092120_urtr Bv_025881z2419
Bv_040971z7661 Bv3_068290_fqpc Bv5_105990_mxxc Bv4_073550_dxeu Bv_041601z8023 Bv6_143321z2007 Bv2_036910_pgri Bv6_137910_fhjj Bv4_093701z1182 Bv_040621z7505 Bv5_114180_hssw Bv1_009230_audx Bv1_003790_ourm Bv_041821z8173 Bv5_124840_icpz Bv_019501z1190 Bv_042891z9089 Bv7_163421z2368 Bv9_205620_payo Bv3_053560_yhdc Bv_031121z3733 Bv2_041180_yrtn Bv_021720_gwaw Bv2_036530_usau Bv_011791z361
Bv5_113531z1611 Bv7_165180_jxmy Bv_022810_zmiu Bv9_202730_yuff Bv_030051z3400 Bv_040670_rgda Bv2_031570_ceyo Bv_026731z2615 Bv2_047360_scgp Bv_028451z2992 Bv_025321z2294 Bv_035801z5269 Bv5_107461z1393 Bv_026821z2630 Bv_041821z8154 Bv_034231z4713 Bv_035731z5226 Bv_038311z6385 Bv_032941z4284 Bv4_086200_kxhp Bv9_214990_ezuc Bv_009831z301 Bv_029471z3276 Bv_032811z4224 Bv6_137720_kdtz
Bv_042651z8852 Bv_034561z4822 Bv_007611z239 Bv6_142530_kkft Bv_021531z1536 Bv_019241z1113 Bv_025671z2357 Bv1_011860_qkpi Bv_029431z3247 Bv_040331z7342 Bv_017271z742 Bv_034931z4936 Bv_020291z1337 Bv_028680_ketm Bv9_214200_rtru Bv7_179931z2671 Bv_041821z8167 Bv_019031z1057 Bv8_182380_cpjk Bv_027911z2866 Bv1_006781z17 Bv_037991z6212 Bv7_159040_xqku Bv1_011351z80 Bv_036950_prji
Bv_019881z1292 Bv_037451z5973 Bv3_055360_iekt Bv_026871z2641 Bv_025061z2250 Bv_025211z2276 Bv7_169901z2586 Bv9_207590_sees Bv5_115670_jkio Bv1_009850_tzeg Bv2_039111z501 Bv_042921z9100 Bv_042741z8939 Bv_033931z4611 Bv3_067751z845 Bv_022961z1840 Bv_015700_jqph Bv_035701z5206 Bv_042611z8819 Bv_041061z7728 Bv_027691z2839 Bv5_115751z1638 Bv_018241z907 Bv_037891z6163 Bv_032321z4051
